Organism: Miscanthus sinensis
Source: MapMan bin assignment (PLAZA 5.0)

Component (2):
Misin01G484500, Misin02G478000

MapMan bin: Cell cycle organisation > mitosis and meiosis > meiotic recombination > meiotic crossover > FIGL1-FLIP meiotic crossover regulator complex
Identifier: 13.3.5.5.5
Parent bin: Cell cycle organisation > mitosis and meiosis > meiotic recombination > meiotic crossover
Child terms with annotated genes: Cell cycle organisation > mitosis and meiosis > meiotic recombination > meiotic crossover > FIGL1-FLIP meiotic crossover regulator complex > component FLIP (2)
